Clusters of the STRING functional association network
Organism: Nicotiana tabacum
Each line gives the genes, then the name.

LOC107760604, LOC107761840, LOC107780549, LOC107798808, LOC107832838 -> ML domain, phosphatidylinositol/phosphatidylglycerol transfer protein, and Synaptotagmin, SMP domain
LOC107763074, LOC107770880, LOC107773076, LOC107789491, LOC107828670 -> Histone peptidyl-prolyl isomerization, and STING mediated induction of host immune responses
LOC107793232, LOC107799240, LOC107806833, LOC107824667, LOC107831555 -> Plant galacturonosyltransferase GAUT, and TB2/DP1/HVA22-related protein
LOC107760512, LOC107760977, LOC107761443, LOC107764155, LOC107764195, LOC107771621, LOC107773915, LOC107774169, LOC107774975, LOC107779194, LOC107801251, LOC107803581, LOC107803696, LOC107805176, LOC107807246, LOC107810391, LOC107816589, LOC107818484, LOC107821126, LOC107824928, LOC107826318, LOC107830748, LOC107831926 -> Mixed, incl. Interferon gamma signaling, and Maspardin
LOC107760512, LOC107761443, LOC107764155, LOC107764195, LOC107771621, LOC107773915, LOC107774169, LOC107774975, LOC107801251, LOC107803581, LOC107803696, LOC107807246, LOC107810391, LOC107816589, LOC107818484, LOC107826318, LOC107830748 -> Mixed, incl. Interferon gamma signaling, and Maspardin
LOC107764155, LOC107773915, LOC107803696, LOC107816589, LOC107826318 -> Maspardin, and Interferon gamma signaling
LOC107764195, LOC107771621, LOC107774975, LOC107807246, LOC107810391 -> Mixed, incl. Clustered mitochondria, and Guanylate-binding protein, N-terminal domain
LOC107760977, LOC107779194, LOC107805176, LOC107821126, LOC107824928, LOC107831926 -> Mixed, incl. Interferon gamma signaling, and Proteolipid membrane potential modulator
LOC107759046, LOC107763107, LOC107764410, LOC107764759, LOC107769474, LOC107777453, LOC107777614, LOC107778719, LOC107782128, LOC107784936, LOC107785784, LOC107791840, LOC107792365, LOC107794422, LOC107794858, LOC107794900, LOC107795136, LOC107795573, LOC107795816, LOC107797729, LOC107797737, LOC107798780, LOC107798681, LOC107799926, LOC107803771, LOC107805440, LOC107806490, LOC107807096, LOC107808421, LOC107811612, LOC107815678, LOC107816150, LOC107817488, LOC107817999, LOC107819725, LOC107821253, LOC107823188, LOC107823377, LOC107823425, LOC107827204, LOC107827324, LOC107829980, LOC107829988, LOC107830623, LOC107831431, LOC107832234, LOC107832354 -> Yippee family, and CTLH, C-terminal LisH motif
LOC107763107, LOC107764759, LOC107769474, LOC107777453, LOC107777614, LOC107778719, LOC107782128, LOC107784936, LOC107785784, LOC107791840, LOC107792365, LOC107794422, LOC107794858, LOC107794900, LOC107795136, LOC107795573, LOC107795816, LOC107797729, LOC107797737, LOC107798780, LOC107798681, LOC107803771, LOC107805440, LOC107806490, LOC107807096, LOC107815678, LOC107816150, LOC107817488, LOC107817999, LOC107819725, LOC107821253, LOC107823188, LOC107823377, LOC107823425, LOC107827204, LOC107827324, LOC107829980, LOC107829988, LOC107830623, LOC107831431, LOC107832234, LOC107832354 -> CTLH, C-terminal LisH motif, and Yippee family
LOC107763107, LOC107764759, LOC107769474, LOC107777453, LOC107777614, LOC107778719, LOC107782128, LOC107784936, LOC107785784, LOC107791840, LOC107792365, LOC107794858, LOC107794900, LOC107795136, LOC107795573, LOC107795816, LOC107797729, LOC107798780, LOC107798681, LOC107803771, LOC107805440, LOC107806490, LOC107807096, LOC107816150, LOC107817488, LOC107817999, LOC107819725, LOC107821253, LOC107823188, LOC107823425, LOC107827204, LOC107827324, LOC107829980, LOC107829988, LOC107830623, LOC107831431, LOC107832234 -> CTLH, C-terminal LisH motif, and Yippee family
LOC107764759, LOC107769474, LOC107777453, LOC107777614, LOC107778719, LOC107782128, LOC107785784, LOC107791840, LOC107794858, LOC107794900, LOC107795573, LOC107795816, LOC107797729, LOC107798780, LOC107803771, LOC107805440, LOC107806490, LOC107807096, LOC107816150, LOC107817488, LOC107817999, LOC107819725, LOC107821253, LOC107823188, LOC107823425, LOC107827204, LOC107827324, LOC107829980, LOC107829988, LOC107830623, LOC107831431, LOC107832234 -> CTLH, C-terminal LisH motif, and Protein FAR-RED ELONGATED HYPOCOTYL 1
LOC107764759, LOC107769474, LOC107777453, LOC107777614, LOC107782128, LOC107785784, LOC107791840, LOC107794858, LOC107794900, LOC107795816, LOC107798780, LOC107803771, LOC107805440, LOC107806490, LOC107807096, LOC107817488, LOC107817999, LOC107819725, LOC107821253, LOC107823188, LOC107823425, LOC107827204, LOC107829980, LOC107829988, LOC107830623, LOC107831431, LOC107832234 -> CTLH, C-terminal LisH motif
LOC107763094, LOC107763984, LOC107765398, LOC107766963, LOC107767286, LOC107772496, LOC107775837, LOC107784507, LOC107787198, LOC107787682, LOC107791223, LOC107791449, LOC107792175, LOC107797814, LOC107797846, LOC107799652, LOC107803524, LOC107803753, LOC107809314, LOC107814041, LOC107814559, LOC107815160, LOC107818409, LOC107820967, LOC107822132, LOC107826672, LOC107827304, LOC107827897, LOC107828884 -> Mixed, incl. DEx/H-box helicases activate type I IFN and inflammatory cytokines production, and PWI domain superfamily
LOC107764759, LOC107777453, LOC107777614, LOC107782128, LOC107785784, LOC107791840, LOC107794858, LOC107795816, LOC107798780, LOC107803771, LOC107805440, LOC107806490, LOC107817999, LOC107819725, LOC107821253, LOC107823188, LOC107823425, LOC107829980, LOC107829988, LOC107830623, LOC107831431, LOC107832234 -> CTLH/CRA C-terminal to LisH motif domain, and Protein FAR-RED ELONGATED HYPOCOTYL 1
LOC107777453, LOC107777614, LOC107782128, LOC107785784, LOC107795816, LOC107798780, LOC107803771, LOC107805440, LOC107817999, LOC107819725, LOC107821253, LOC107823425, LOC107829980, LOC107830623, LOC107831431, LOC107832234 -> CRA domain, and Protein FAR-RED ELONGATED HYPOCOTYL 1
LOC107782128, LOC107795816, LOC107798780, LOC107805440, LOC107817999, LOC107819725, LOC107823425, LOC107829980, LOC107830623, LOC107831431, LOC107832234 -> CRA domain, and Protein FAR-RED ELONGATED HYPOCOTYL 1
LOC107798780, LOC107829980, LOC107830623, LOC107831431, LOC107832234 -> GID complex, and Protein FAR-RED ELONGATED HYPOCOTYL 1
LOC107782128, LOC107805440, LOC107817999, LOC107819725, LOC107823425 -> CRA domain
LOC107763094, LOC107763984, LOC107766963, LOC107767286, LOC107772496, LOC107775837, LOC107784507, LOC107787198, LOC107791223, LOC107791449, LOC107792175, LOC107797814, LOC107799652, LOC107803524, LOC107809314, LOC107814559, LOC107815160, LOC107818409, LOC107820967, LOC107826672, LOC107827304, LOC107828884 -> Mixed, incl. DEx/H-box helicases activate type I IFN and inflammatory cytokines production, and PWI domain superfamily
LOC107763094, LOC107763984, LOC107767286, LOC107772496, LOC107787198, LOC107791223, LOC107792175, LOC107797814, LOC107799652, LOC107809314, LOC107815160, LOC107818409, LOC107820967, LOC107826672, LOC107827304, LOC107828884 -> Mixed, incl. PWI domain superfamily, and DEx/H-box helicases activate type I IFN and inflammatory cytokines production
LOC107766310, LOC107766399, LOC107767130, LOC107767169, LOC107769596, LOC107775554, LOC107779395, LOC107779198, LOC107780542, LOC107781916, LOC107782472, LOC107784238, LOC107785989, LOC107786545, LOC107787062, LOC107787905, LOC107787857, LOC107788889, LOC107789077, LOC107789508, LOC107790211, LOC107790713, LOC107791010, LOC107792305, LOC107792903, LOC107793956, LOC107795052, LOC107795447, LOC107796171, LOC107798296, LOC107800554, LOC107802322, LOC107805823, LOC107806944, LOC107807336, LOC107808169, LOC107808271, LOC107809373, LOC107812454, LOC107812732, LOC107817228, LOC107822052, LOC107824313, LOC107825526, LOC107827372, LOC107828416, LOC107828631, LOC107830549 -> Mixed, incl. Prenylated rab acceptor PRA1, and Yip1 domain
LOC107766310, LOC107767169, LOC107775554, LOC107779395, LOC107779198, LOC107780542, LOC107782472, LOC107784238, LOC107785989, LOC107787062, LOC107787905, LOC107788889, LOC107789077, LOC107789508, LOC107790211, LOC107790713, LOC107791010, LOC107792305, LOC107793956, LOC107795052, LOC107795447, LOC107796171, LOC107798296, LOC107800554, LOC107802322, LOC107806944, LOC107807336, LOC107808271, LOC107809373, LOC107812454, LOC107812732, LOC107817228, LOC107822052, LOC107824313, LOC107825526, LOC107828416, LOC107828631 -> Prenylated rab acceptor PRA1, and Yip1 domain
LOC107775554, LOC107779198, LOC107782472, LOC107785989, LOC107788889, LOC107789077, LOC107789508, LOC107790713, LOC107791010, LOC107792305, LOC107793956, LOC107796171, LOC107798296, LOC107800554, LOC107806944, LOC107807336, LOC107808271, LOC107809373, LOC107812454, LOC107812732, LOC107817228, LOC107822052, LOC107824313, LOC107825526, LOC107828416 -> Mixed, incl. Yip1 domain, and Yif1 family
LOC107779198, LOC107782472, LOC107785989, LOC107788889, LOC107789077, LOC107789508, LOC107790713, LOC107791010, LOC107793956, LOC107796171, LOC107798296, LOC107800554, LOC107806944, LOC107807336, LOC107812454, LOC107817228, LOC107822052, LOC107824313, LOC107825526 -> Mixed, incl. Yip1 domain, and Yif1 family
LOC107782472, LOC107788889, LOC107790713, LOC107793956, LOC107796171, LOC107798296, LOC107800554, LOC107806944, LOC107807336, LOC107812454, LOC107822052, LOC107824313, LOC107825526 -> Yip1 domain, and Golgi apparatus membrane protein TVP23-like
LOC107782472, LOC107788889, LOC107793956, LOC107798296, LOC107806944, LOC107822052 -> Golgi apparatus membrane protein TVP23-like, and Yip1 domain
LOC107763094, LOC107763984, LOC107767286, LOC107772496, LOC107787198, LOC107797814, LOC107809314, LOC107815160, LOC107818409, LOC107827304 -> PWI domain superfamily, and Serine/threonine-protein PRP4, catalytic domain
LOC107767169, LOC107780542, LOC107787905, LOC107790211, LOC107795447, LOC107802322 -> Prenylated rab acceptor PRA1
LOC107763094, LOC107763984, LOC107767286, LOC107787198, LOC107818409 -> PWI domain superfamily
LOC107766399, LOC107767130, LOC107787857, LOC107805823, LOC107808169 -> SNARE associated Golgi protein, and tRNA N(3)-methylcytidine methyltransferase METTL2/6/8-like
LOC107793789, LOC107795253, LOC107803566, LOC107804643, LOC107805598, LOC107828586 -> Protein kish, and Macro domain
LOC107759406, LOC107762709, LOC107768738, LOC107775065, LOC107776720, LOC107777447, LOC107780952, LOC107787546, LOC107787549, LOC107796796, LOC107804667, LOC107806455, LOC107807688, LOC107809489, LOC107811354, LOC107817987, LOC107818612, LOC107822642, LOC107823596, LOC107827698, LOC107831824 -> Ribonuclease T2 family, and MEMO1 family
LOC107762709, LOC107775065, LOC107777447, LOC107780952, LOC107787546, LOC107787549, LOC107796796, LOC107804667, LOC107806455, LOC107809489, LOC107811354, LOC107817987, LOC107818612, LOC107822642, LOC107823596, LOC107827698 -> Mixed, incl. Ribonuclease T2 family, and MEMO1 family
LOC107777447, LOC107780952, LOC107787546, LOC107787549, LOC107796796, LOC107809489, LOC107811354, LOC107822642, LOC107823596, LOC107827698 -> Mixed, incl. MEMO1 family, and AMMECR1 domain
LOC107780952, LOC107796796, LOC107809489, LOC107811354, LOC107823596 -> MEMO1 family, and AMMECR1 domain
LOC107765574, LOC107774624, LOC107774623, LOC107778814, LOC107795119, LOC107809218, LOC107820775, LOC107825380, LOC107826516, LOC107826524, ACRE75 -> Mixed, incl. Protein OCTOPUS-like, and Sof1-like protein
LOC107765574, LOC107795119, LOC107809218, LOC107820775, LOC107825380, LOC107826516 -> Mixed, incl. Sof1-like protein, and Protein of unknown function (DUF740)
LOC107760593, LOC107764914, LOC107764932, LOC107771280, LOC107771776, LOC107772445, LOC107774280, LOC107774715, LOC107776674, LOC107780042, LOC107786911, LOC107789190, LOC107793269, LOC107795930, LOC107796968, LOC107800129, LOC107806990, LOC107807042, LOC107809118, LOC107811349, LOC107811686, LOC107811685, LOC107816256, LOC107816689, LOC107818138, LOC107818374, LOC107819133, LOC107823421, LOC107826224, LOC107826726, LOC107829527 -> Mixed, incl. PQ-loop repeat, and Protein of unknown function DUF599
LOC107760593, LOC107771280, LOC107774280, LOC107774715, LOC107786911, LOC107793269, LOC107795930, LOC107796968, LOC107807042, LOC107809118, LOC107811686, LOC107811685, LOC107816256, LOC107818374, LOC107819133, LOC107823421, LOC107826224 -> PQ-loop repeat, and Response to hydroperoxide
